# Propanoate metabolism - Thomasclavelia ramosa
KEGG pathway erm00640
Organism: Thomasclavelia ramosa (Prokaryotes > Bacteria > other Bacillota > Thomasclavelia)
Genes are placed on KEGG's reference pathway by orthology. The organism may not use every step.
Class: Metabolism > Carbohydrate metabolism

Reactions
Oxaloacetate + Propanoyl-CoA <=> 2-Methylcitrate. 2-Methylcitrate + CoA <=> Propanoyl-CoA + Oxaloacetate + H2O (R00931, EC 2.3.3.5). Catalysed by 2-methylcitrate synthase: EYR00_07990.
(Z)-But-2-ene-1,2,3-tricarboxylate <=> (2S,3R)-3-Hydroxybutane-1,2,3-tricarboxylate. (2S,3R)-3-Hydroxybutane-1,2,3-tricarboxylate <=> (Z)-But-2-ene-1,2,3-tricarboxylate + H2O (R04425, EC 4.2.1.99). Catalysed by aconitate hydratase A / 2-methylisocitrate dehydratase: EYR00_01950.
Propanoyl-CoA => 2-Oxobutanoate. 2 Oxidized ferredoxin + 2-Oxobutanoate + CoA <=> 2 Reduced ferredoxin + Propanoyl-CoA + CO2 + 2 H+ (R01199, EC 1.2.7.1). Catalysed by pyruvate ferredoxin oxidoreductase alpha subunit: EYR00_11750; pyruvate ferredoxin oxidoreductase gamma subunit: EYR00_11755.
Propanoyl phosphate <=> Propanoyl-CoA. Propanoyl-CoA + Orthophosphate <=> Propanoyl phosphate + CoA (R00921, EC 2.3.1.8). Catalysed by putative phosphotransacetylase: pduL (EYR00_13725).
2-Oxobutanoate <=> Propanoyl-CoA. 2-Oxobutanoate + CoA <=> Propanoyl-CoA + Formate (R06987, EC 2.3.1.54). Catalysed by formate C-acetyltransferase: pflB (EYR00_03985).
Propanoate <=> Propanoyl phosphate. ATP + Propanoate <=> ADP + Propanoyl phosphate (R01353, EC 2.7.2.1). Catalysed by acetate kinase: EYR00_05915, EYR00_07230.
Acetyl-CoA => Malonyl-CoA. ATP + Acetyl-CoA + HCO3- <=> ADP + Orthophosphate + Malonyl-CoA (R00742, EC 6.4.1.2). Catalysed by acetyl-CoA carboxylase, biotin carboxylase subunit: EYR00_02445; acetyl-CoA carboxylase carboxyl transferase subunit alpha: EYR00_02455; acetyl-CoA carboxylase carboxyl transferase subunit beta: EYR00_02450; acetyl-CoA carboxylase biotin carboxyl carrier protein: accB (EYR00_02440).
2-Hydroxybutanoic acid <=> 2-Oxobutanoate. 2-Hydroxybutanoic acid + NAD+ <=> 2-Oxobutanoate + NADH + H+ (R01000, EC 1.1.1.27). Catalysed by L-lactate dehydrogenase: EYR00_00680.
Glycerone phosphate => Methylglyoxal. Glycerone phosphate <=> Methylglyoxal + Orthophosphate (R01016, EC 4.2.3.3). Catalysed by methylglyoxal synthase: EYR00_04805.
Propane-1,2-diol <=> (S)-Lactaldehyde. Propane-1,2-diol + NAD+ <=> (S)-Lactaldehyde + NADH + H+ (R02257, EC 1.1.1.77). Catalysed by lactaldehyde reductase: fucO (EYR00_05250).

Compounds on the reference map, across all species
Acetyl-CoA; Oxaloacetate; Succinate; Thiamin diphosphate; Malonyl-CoA; Succinyl-CoA; beta-Alanine; Propanoyl-CoA; 2-Oxobutanoate; Glycerone phosphate; Propanoate; (S)-Lactate; 3-Oxopropanoate; (S)-Lactaldehyde; Propanal; Acrylic acid; Methylglyoxal; Propane-1,2-diol; (S)-Methylmalonyl-CoA; Propynoate; Lactoyl-CoA; Propenoyl-CoA; 3-Hydroxypropanoate; (R)-Methylmalonyl-CoA; Methylmalonate; 2-Methylcitrate; beta-Alanyl-CoA; Propanoyl phosphate; (Z)-But-2-ene-1,2,3-tricarboxylate; (2S,3R)-3-Hydroxybutane-1,2,3-tricarboxylate; Hydroxyacetone; 3-Hydroxypropionyl-CoA; Propane-1-ol; Propionyladenylate; 2-Hydroxybutanoic acid; 3-Oxopropionyl-CoA; (S)-Methylmalonate semialdehyde; Enzyme N6-(lipoyl)lysine; Enzyme N6-(dihydrolipoyl)lysine; 2-(alpha-Hydroxypropyl)thiamine diphosphate; Enzyme N6-(S-propyldihydrolipoyl)lysine; 2-Methyl-trans-aconitate

Related pathways
Glycolysis / Gluconeogenesis; Citrate cycle (TCA cycle); Glycine, serine and threonine metabolism; Cysteine and methionine metabolism; Valine, leucine and isoleucine degradation; Pyruvate metabolism; C5-Branched dibasic acid metabolism; Pantothenate and CoA biosynthesis
